Organism: Beta vulgaris subsp. vulgaris
Source: MapMan bin assignment (MapMan store resource 534)

Biosynthesis (16):
bv4_081530_kikr, bv7_164930_mjzc, bv9_205710_mgjh, bv2_032050_jons, bv1_004950_xgfh, bv_012600_tjrk, bv6_137940_tchs, bv6_127330_nwyf, bv1_022640_xhqe, bv6_132980_satj, bv1_010840_hqne, bv4_081520_xada, bv6_155190_fiyh, bv6_155630_dgxc, bv5_124840_icpz, bv4_089900_rihr

Modification and degradation (15):
bv1_021790_hdex, bv2_023600_mcpp, bv2_044640_aqez, bv2_044650_kyzn, bv2_044660_iawq, bv3_054580_wfcz, bv4_086030_jdwg, bv5_102430_agyw, bv5_102880_tigs, bv5_103290_mfcy, bv5_103300_dcsq, bv5_103310_zhsy, bv_002520_zotx, bv_008530_hmem, bv_023970_mgjz

MapMan bin: Cell wall organisation > hemicellulose > xylan
Identifier: 21.2.2
Parent bin: Cell wall organisation > hemicellulose
Child terms with annotated genes: Cell wall organisation > hemicellulose > xylan > biosynthesis (16); Cell wall organisation > hemicellulose > xylan > modification and degradation (15)
